CTP biosynthesis via de novo pathway in Aurantibacter aestuarii

Class: Pyrimidine metabolism. Proteins placed by automatic annotation (unreviewed entries).

Sub-pathway: UDP from UMP (UMPK route)
Step 1 of 1: UMP kinase (EC 2.7.4.22). Genes: pyrH (C7H52_04715, A0A2T1NDX0)
  UMP + ATP = UDP + ADP [RHEA:24400]

Sub-pathway: CTP from UDP
Step 2 of 2: CTP synthase (glutamine hydrolyzing) (EC 6.3.4.2). Genes: pyrG (C7H52_09990, A0A2T1N9R8)
  UTP + L-glutamine + ATP + H2O = CTP + L-glutamate + ADP + phosphate + 2 H(+) [RHEA:26426]
  UTP + NH4(+) + ATP = CTP + ADP + phosphate + 2 H(+) [RHEA:16597]
  L-glutamine + H2O = L-glutamate + NH4(+) [RHEA:15889]
